Organism: Marchantia polymorpha
Source: MapMan bin assignment (MapMan store resource 538)

Thiouridylase (2):
mapoly0129s0019, mapoly0010s0199

MapMan bin: RNA processing > organelle machinery > RNA modification > tRNA maturation > MnmA pathway
Identifier: 16.6.2.1.1
Parent bin: RNA processing > organelle machinery > RNA modification > tRNA maturation
Child terms with annotated genes: RNA processing > organelle machinery > RNA modification > tRNA maturation > MnmA pathway > tRNA thiouridylase (2)
